A KEGG organism pathway
Organism: Xanthomonas sp. SS (Prokaryotes > Bacteria > other Gammaproteobacteria > Xanthomonas)
Projected from a reference pathway through KEGG orthologs, so not all of it need apply to this organism.

## Reaction sequence 1
Step 1: GTP => 2,5-Diamino-6-(5-phospho-D-ribosylamino)pyrimidin-4(3H)-one. GTP + 4 H2O <=> Formate + 2,5-Diamino-6-(5-phospho-D-ribosylamino)pyrimidin-4(3H)-one + 2 Orthophosphate (R00425, EC 3.5.4.25). Catalysed by GTP cyclohydrolase II: HEP74_00587; 3,4-dihydroxy 2-butanone 4-phosphate synthase / GTP cyclohydrolase II: HEP74_03440.
Step 2: 2,5-Diamino-6-(5-phospho-D-ribosylamino)pyrimidin-4(3H)-one => 5-Amino-6-(5'-phosphoribosylamino)uracil. 2,5-Diamino-6-(5-phospho-D-ribosylamino)pyrimidin-4(3H)-one + H2O <=> 5-Amino-6-(5'-phosphoribosylamino)uracil + Ammonia (R03459, EC 3.5.4.26). Catalysed by diaminohydroxyphosphoribosylaminopyrimidine deaminase / 5-amino-6-(5-phosphoribosylamino)uracil reductase: HEP74_03442.
Step 3: 5-Amino-6-(5'-phosphoribosylamino)uracil => 5-Amino-6-(5'-phospho-D-ribitylamino)uracil. 5-Amino-6-(5'-phospho-D-ribitylamino)uracil + NADP+ <=> 5-Amino-6-(5'-phosphoribosylamino)uracil + NADPH + H+ (R03458, EC 1.1.1.193). Catalysed by diaminohydroxyphosphoribosylaminopyrimidine deaminase / 5-amino-6-(5-phosphoribosylamino)uracil reductase: HEP74_03442.
Step 4: 5-Amino-6-(5'-phospho-D-ribitylamino)uracil => 5-Amino-6-(1-D-ribitylamino)uracil. 5-Amino-6-(5'-phospho-D-ribitylamino)uracil + H2O <=> 5-Amino-6-(1-D-ribitylamino)uracil + Orthophosphate (R07280, EC 3.1.3.104). Catalysed by FMN hydrolase / 5-amino-6-(5-phospho-D-ribitylamino)uracil phosphatase: HEP74_03955.
Step 5: New starting compound: D-Ribulose 5-phosphate => L-3,4-Dihydroxybutan-2-one 4-phosphate. D-Ribulose 5-phosphate <=> L-3,4-Dihydroxybutan-2-one 4-phosphate + Formate (R07281, EC 4.1.99.12). Catalysed by 3,4-dihydroxy 2-butanone 4-phosphate synthase / GTP cyclohydrolase II: HEP74_03440.
Step 6: 5-Amino-6-(1-D-ribitylamino)uracil + L-3,4-Dihydroxybutan-2-one 4-phosphate => 6,7-Dimethyl-8-(D-ribityl)lumazine. 5-Amino-6-(1-D-ribitylamino)uracil + L-3,4-Dihydroxybutan-2-one 4-phosphate <=> 6,7-Dimethyl-8-(D-ribityl)lumazine + 2 H2O + Orthophosphate (R04457, EC 2.5.1.78). Catalysed by 6,7-dimethyl-8-ribityllumazine synthase: HEP74_03439.
Step 7: 6,7-Dimethyl-8-(D-ribityl)lumazine => Riboflavin. 2 6,7-Dimethyl-8-(D-ribityl)lumazine <=> Riboflavin + 5-Amino-6-(1-D-ribitylamino)uracil (R00066, EC 2.5.1.9). Catalysed by riboflavin synthase: HEP74_03441.
Step 8: Riboflavin => FMN. ATP + Riboflavin <=> ADP + FMN (R00549, EC 2.7.1.26). Catalysed by riboflavin kinase / FMN adenylyltransferase: HEP74_02900.
Step 9: FMN => FAD. ATP + FMN <=> Diphosphate + FAD (R00161, EC 2.7.7.2). Catalysed by riboflavin kinase / FMN adenylyltransferase: HEP74_02900.

## Further reactions
FMN => Riboflavin. FMN + H2O <=> Riboflavin + Orthophosphate (R00548, EC 3.1.3.102, 3.1.3.2). Catalysed by 4-phytase / acid phosphatase: HEP74_00735, HEP74_02873, HEP74_03883; acid phosphatase (class A): HEP74_00102; FMN hydrolase / 5-amino-6-(5-phospho-D-ribitylamino)uracil phosphatase: HEP74_03955.
Dimethylallyl diphosphate => Dimethylallyl phosphate. Dimethylallyl diphosphate + H2O <=> Dimethylallyl phosphate + Orthophosphate (R12896, EC 3.6.1.-). Catalysed by ADP-ribose diphosphatase: HEP74_03254.

The pathway described above: Riboflavin metabolism - Xanthomonas sp. SS
KEGG pathway xas00740
Class: Metabolism > Metabolism of cofactors and vitamins

## Modules complete in this genome
Riboflavin biosynthesis, plants and bacteria, GTP => riboflavin/FMN/FAD (M00125)
